HL.SW.v1.0.G045355 targets
Humulus lupulus, PlantRegMap

Method: promoter scan with the factor's binding motif, no further support

Genes with the motif in their promoter (796):
HL.SW.v1.0.G041055, HL.SW.v1.0.G014636, HL.SW.v1.0.G046091, HL.SW.v1.0.G011459, HL.SW.v1.0.G003678, HL.SW.v1.0.G011691, HL.SW.v1.0.G003715, HL.SW.v1.0.G011641, HL.SW.v1.0.G012336, HL.SW.v1.0.G025006, HL.SW.v1.0.G004834, HL.SW.v1.0.G000382, HL.SW.v1.0.G026167, HL.SW.v1.0.G036281, HL.SW.v1.0.G030653, HL.SW.v1.0.G042754, HL.SW.v1.0.G015330, HL.SW.v1.0.G034024, HL.SW.v1.0.G031526, HL.SW.v1.0.G029249, HL.SW.v1.0.G007371, HL.SW.v1.0.G033375, HL.SW.v1.0.G010627, HL.SW.v1.0.G037463, HL.SW.v1.0.G038606,
HL.SW.v1.0.G035824, HL.SW.v1.0.G043411, HL.SW.v1.0.G008283, HL.SW.v1.0.G004466, HL.SW.v1.0.G025793, HL.SW.v1.0.G017896, HL.SW.v1.0.G009067, HL.SW.v1.0.G014595, HL.SW.v1.0.G005696, HL.SW.v1.0.G018608, HL.SW.v1.0.G016703, HL.SW.v1.0.G040247, HL.SW.v1.0.G010101, HL.SW.v1.0.G004467, HL.SW.v1.0.G024642, HL.SW.v1.0.G004029, HL.SW.v1.0.G004252, HL.SW.v1.0.G031635, HL.SW.v1.0.G009066, HL.SW.v1.0.G026638, HL.SW.v1.0.G041200, HL.SW.v1.0.G041125, HL.SW.v1.0.G026411, HL.SW.v1.0.G034757, HL.SW.v1.0.G030397,
HL.SW.v1.0.G024328, HL.SW.v1.0.G039946, HL.SW.v1.0.G013208, HL.SW.v1.0.G037107, HL.SW.v1.0.G028003, HL.SW.v1.0.G040681, HL.SW.v1.0.G000062, HL.SW.v1.0.G038772, HL.SW.v1.0.G019930, HL.SW.v1.0.G039821, HL.SW.v1.0.G001976, HL.SW.v1.0.G016361, HL.SW.v1.0.G006684, HL.SW.v1.0.G014355, HL.SW.v1.0.G041904, HL.SW.v1.0.G031590, HL.SW.v1.0.G034172, HL.SW.v1.0.G031145, HL.SW.v1.0.G014054, HL.SW.v1.0.G027138, HL.SW.v1.0.G000972, HL.SW.v1.0.G015225, HL.SW.v1.0.G010653, HL.SW.v1.0.G028519, HL.SW.v1.0.G041514,
HL.SW.v1.0.G035786, HL.SW.v1.0.G026123, HL.SW.v1.0.G021961, HL.SW.v1.0.G026544, HL.SW.v1.0.G036070, HL.SW.v1.0.G006064, HL.SW.v1.0.G035216, HL.SW.v1.0.G007096, HL.SW.v1.0.G036897, HL.SW.v1.0.G043300, HL.SW.v1.0.G015627, HL.SW.v1.0.G031196, HL.SW.v1.0.G003817, HL.SW.v1.0.G036287, HL.SW.v1.0.G028263, HL.SW.v1.0.G028635, HL.SW.v1.0.G028460, HL.SW.v1.0.G009812, HL.SW.v1.0.G036562, HL.SW.v1.0.G040915, HL.SW.v1.0.G024587, HL.SW.v1.0.G011146, HL.SW.v1.0.G004391, HL.SW.v1.0.G032968, HL.SW.v1.0.G023051,
HL.SW.v1.0.G028241, HL.SW.v1.0.G034580, HL.SW.v1.0.G043530, HL.SW.v1.0.G035405, HL.SW.v1.0.G023474, HL.SW.v1.0.G031243, HL.SW.v1.0.G033856, HL.SW.v1.0.G042480, HL.SW.v1.0.G031165, HL.SW.v1.0.G000371, HL.SW.v1.0.G043537, HL.SW.v1.0.G014898, HL.SW.v1.0.G044579, HL.SW.v1.0.G007537, HL.SW.v1.0.G043090, HL.SW.v1.0.G033518, HL.SW.v1.0.G024605, HL.SW.v1.0.G006123, HL.SW.v1.0.G018297, HL.SW.v1.0.G011634, HL.SW.v1.0.G023859, HL.SW.v1.0.G007181, HL.SW.v1.0.G030868, HL.SW.v1.0.G037301, HL.SW.v1.0.G025967,
HL.SW.v1.0.G007384, HL.SW.v1.0.G011231, HL.SW.v1.0.G026179, HL.SW.v1.0.G036317, HL.SW.v1.0.G038958, HL.SW.v1.0.G002943, HL.SW.v1.0.G036684, HL.SW.v1.0.G025843, HL.SW.v1.0.G006129, HL.SW.v1.0.G030414, HL.SW.v1.0.G018997, HL.SW.v1.0.G025252, HL.SW.v1.0.G045615, HL.SW.v1.0.G000624, HL.SW.v1.0.G012635, HL.SW.v1.0.G043993, HL.SW.v1.0.G026819, HL.SW.v1.0.G036514, HL.SW.v1.0.G032191, HL.SW.v1.0.G011139, HL.SW.v1.0.G030254, HL.SW.v1.0.G003337, HL.SW.v1.0.G003117, HL.SW.v1.0.G015256, HL.SW.v1.0.G035626,
HL.SW.v1.0.G006311, HL.SW.v1.0.G001857, HL.SW.v1.0.G018527, HL.SW.v1.0.G042809, HL.SW.v1.0.G025885, HL.SW.v1.0.G029073, HL.SW.v1.0.G037017, HL.SW.v1.0.G025735, HL.SW.v1.0.G037099, HL.SW.v1.0.G023395, HL.SW.v1.0.G026880, HL.SW.v1.0.G000581, HL.SW.v1.0.G001420, HL.SW.v1.0.G028764, HL.SW.v1.0.G029613, HL.SW.v1.0.G024208, HL.SW.v1.0.G033846, HL.SW.v1.0.G029315, HL.SW.v1.0.G026035, HL.SW.v1.0.G005565, HL.SW.v1.0.G016316, HL.SW.v1.0.G029274, HL.SW.v1.0.G030392, HL.SW.v1.0.G016254, HL.SW.v1.0.G017497,
HL.SW.v1.0.G044427, HL.SW.v1.0.G035782, HL.SW.v1.0.G014320, HL.SW.v1.0.G040336, HL.SW.v1.0.G025419, HL.SW.v1.0.G043652, HL.SW.v1.0.G030785, HL.SW.v1.0.G034310, HL.SW.v1.0.G039147, HL.SW.v1.0.G012230, HL.SW.v1.0.G004364, HL.SW.v1.0.G006901, HL.SW.v1.0.G001665, HL.SW.v1.0.G007268, HL.SW.v1.0.G029970, HL.SW.v1.0.G039841, HL.SW.v1.0.G038835, HL.SW.v1.0.G043981, HL.SW.v1.0.G043234, HL.SW.v1.0.G039995, HL.SW.v1.0.G017195, HL.SW.v1.0.G029459, HL.SW.v1.0.G001841, HL.SW.v1.0.G042494, HL.SW.v1.0.G003519,
HL.SW.v1.0.G029755, HL.SW.v1.0.G041323, HL.SW.v1.0.G008072, HL.SW.v1.0.G022265, HL.SW.v1.0.G029678, HL.SW.v1.0.G018049, HL.SW.v1.0.G016615, HL.SW.v1.0.G030932, HL.SW.v1.0.G008237, HL.SW.v1.0.G015147, HL.SW.v1.0.G000680, HL.SW.v1.0.G040550, HL.SW.v1.0.G021400, HL.SW.v1.0.G032094, HL.SW.v1.0.G023494, HL.SW.v1.0.G022120, HL.SW.v1.0.G018274, HL.SW.v1.0.G022761, HL.SW.v1.0.G025270, HL.SW.v1.0.G026984, HL.SW.v1.0.G034522, HL.SW.v1.0.G015833, HL.SW.v1.0.G036502, HL.SW.v1.0.G009945, HL.SW.v1.0.G036184,
HL.SW.v1.0.G040643, HL.SW.v1.0.G028952, HL.SW.v1.0.G026352, HL.SW.v1.0.G011362, HL.SW.v1.0.G003070, HL.SW.v1.0.G008912, HL.SW.v1.0.G013175, HL.SW.v1.0.G003798, HL.SW.v1.0.G014588, HL.SW.v1.0.G015590, HL.SW.v1.0.G016349, HL.SW.v1.0.G041340, HL.SW.v1.0.G035043, HL.SW.v1.0.G029521, HL.SW.v1.0.G020657, HL.SW.v1.0.G030318, HL.SW.v1.0.G031662, HL.SW.v1.0.G041568, HL.SW.v1.0.G008910, HL.SW.v1.0.G028345, HL.SW.v1.0.G038802, HL.SW.v1.0.G004872, HL.SW.v1.0.G005748, HL.SW.v1.0.G040100, HL.SW.v1.0.G038957,
HL.SW.v1.0.G014375, HL.SW.v1.0.G013381, HL.SW.v1.0.G032727, HL.SW.v1.0.G045067, HL.SW.v1.0.G043106, HL.SW.v1.0.G040781, HL.SW.v1.0.G005460, HL.SW.v1.0.G019574, HL.SW.v1.0.G045888, HL.SW.v1.0.G041324, HL.SW.v1.0.G009057, HL.SW.v1.0.G008235, HL.SW.v1.0.G005805, HL.SW.v1.0.G043410, HL.SW.v1.0.G010154, HL.SW.v1.0.G008667, HL.SW.v1.0.G030561, HL.SW.v1.0.G029238, HL.SW.v1.0.G013652, HL.SW.v1.0.G013162, HL.SW.v1.0.G032857, HL.SW.v1.0.G033301, HL.SW.v1.0.G032931, HL.SW.v1.0.G044382, HL.SW.v1.0.G027933,
HL.SW.v1.0.G025159, HL.SW.v1.0.G004307, HL.SW.v1.0.G014737, HL.SW.v1.0.G007583, HL.SW.v1.0.G046546, HL.SW.v1.0.G025097, HL.SW.v1.0.G013112, HL.SW.v1.0.G038009, HL.SW.v1.0.G006031, HL.SW.v1.0.G040115, HL.SW.v1.0.G016845, HL.SW.v1.0.G008801, HL.SW.v1.0.G042804, HL.SW.v1.0.G040311, HL.SW.v1.0.G039125, HL.SW.v1.0.G014411, HL.SW.v1.0.G032918, HL.SW.v1.0.G034661, HL.SW.v1.0.G018392, HL.SW.v1.0.G021754, HL.SW.v1.0.G026268, HL.SW.v1.0.G027592, HL.SW.v1.0.G027745, HL.SW.v1.0.G024634, HL.SW.v1.0.G006355,
HL.SW.v1.0.G026718, HL.SW.v1.0.G044688, HL.SW.v1.0.G021816, HL.SW.v1.0.G007775, HL.SW.v1.0.G006968, HL.SW.v1.0.G009118, HL.SW.v1.0.G037057, HL.SW.v1.0.G027802, HL.SW.v1.0.G006098, HL.SW.v1.0.G032491, HL.SW.v1.0.G040648, HL.SW.v1.0.G036483, HL.SW.v1.0.G038648, HL.SW.v1.0.G016639, HL.SW.v1.0.G002289, HL.SW.v1.0.G037961, HL.SW.v1.0.G002851, HL.SW.v1.0.G022378, HL.SW.v1.0.G026999, HL.SW.v1.0.G046441, HL.SW.v1.0.G013125, HL.SW.v1.0.G030860, HL.SW.v1.0.G034060, HL.SW.v1.0.G008897, HL.SW.v1.0.G029931,
HL.SW.v1.0.G016713, HL.SW.v1.0.G001435, HL.SW.v1.0.G046146, HL.SW.v1.0.G037583, HL.SW.v1.0.G020040, HL.SW.v1.0.G020940, HL.SW.v1.0.G043661, HL.SW.v1.0.G025984, HL.SW.v1.0.G031929, HL.SW.v1.0.G013725, HL.SW.v1.0.G045760, HL.SW.v1.0.G019186, HL.SW.v1.0.G023644, HL.SW.v1.0.G012163, HL.SW.v1.0.G021009, HL.SW.v1.0.G043543, HL.SW.v1.0.G020742, HL.SW.v1.0.G028389, HL.SW.v1.0.G027493, HL.SW.v1.0.G009176, HL.SW.v1.0.G002594, HL.SW.v1.0.G015581, HL.SW.v1.0.G024027, HL.SW.v1.0.G040870, HL.SW.v1.0.G000234,
HL.SW.v1.0.G027365, HL.SW.v1.0.G027343, HL.SW.v1.0.G034120, HL.SW.v1.0.G036798, HL.SW.v1.0.G045545, HL.SW.v1.0.G013272, HL.SW.v1.0.G017483, HL.SW.v1.0.G001544, HL.SW.v1.0.G024525, HL.SW.v1.0.G031721, HL.SW.v1.0.G039932, HL.SW.v1.0.G037303, HL.SW.v1.0.G008961, HL.SW.v1.0.G002379, HL.SW.v1.0.G041045, HL.SW.v1.0.G039109, HL.SW.v1.0.G031798, HL.SW.v1.0.G008816, HL.SW.v1.0.G007826, HL.SW.v1.0.G039903, HL.SW.v1.0.G045036, HL.SW.v1.0.G029503, HL.SW.v1.0.G042824, HL.SW.v1.0.G017051, HL.SW.v1.0.G008795,
HL.SW.v1.0.G009486, HL.SW.v1.0.G015270, HL.SW.v1.0.G038151, HL.SW.v1.0.G032326, HL.SW.v1.0.G031777, HL.SW.v1.0.G046334, HL.SW.v1.0.G040919, HL.SW.v1.0.G010575, HL.SW.v1.0.G013212, HL.SW.v1.0.G013206, HL.SW.v1.0.G035204, HL.SW.v1.0.G013408, HL.SW.v1.0.G034711, HL.SW.v1.0.G007675, HL.SW.v1.0.G028482, HL.SW.v1.0.G000860, HL.SW.v1.0.G032451, HL.SW.v1.0.G017254, HL.SW.v1.0.G007255, HL.SW.v1.0.G041240, HL.SW.v1.0.G017838, HL.SW.v1.0.G037859, HL.SW.v1.0.G028938, HL.SW.v1.0.G029671, HL.SW.v1.0.G014107,
HL.SW.v1.0.G001574, HL.SW.v1.0.G008222, HL.SW.v1.0.G020215, HL.SW.v1.0.G045405, HL.SW.v1.0.G005848, HL.SW.v1.0.G041496, HL.SW.v1.0.G007274, HL.SW.v1.0.G004741, HL.SW.v1.0.G020496, HL.SW.v1.0.G025420, HL.SW.v1.0.G014106, HL.SW.v1.0.G042661, HL.SW.v1.0.G029239, HL.SW.v1.0.G028322, HL.SW.v1.0.G023186, HL.SW.v1.0.G011065, HL.SW.v1.0.G015626, HL.SW.v1.0.G004719, HL.SW.v1.0.G007473, HL.SW.v1.0.G010432, HL.SW.v1.0.G024786, HL.SW.v1.0.G013167, HL.SW.v1.0.G017556, HL.SW.v1.0.G013021, HL.SW.v1.0.G025247,
HL.SW.v1.0.G018271, HL.SW.v1.0.G015576, HL.SW.v1.0.G017084, HL.SW.v1.0.G041584, HL.SW.v1.0.G001884, HL.SW.v1.0.G037242, HL.SW.v1.0.G040755, HL.SW.v1.0.G032175, HL.SW.v1.0.G015174, HL.SW.v1.0.G011463, HL.SW.v1.0.G040340, HL.SW.v1.0.G013489, HL.SW.v1.0.G023331, HL.SW.v1.0.G028598, HL.SW.v1.0.G037921, HL.SW.v1.0.G033804, HL.SW.v1.0.G040780, HL.SW.v1.0.G000252, HL.SW.v1.0.G038601, HL.SW.v1.0.G005550, HL.SW.v1.0.G041260, HL.SW.v1.0.G019597, HL.SW.v1.0.G009603, HL.SW.v1.0.G032229, HL.SW.v1.0.G005493,
HL.SW.v1.0.G035656, HL.SW.v1.0.G001072, HL.SW.v1.0.G006289, HL.SW.v1.0.G046464, HL.SW.v1.0.G038503, HL.SW.v1.0.G001277, HL.SW.v1.0.G026564, HL.SW.v1.0.G011145, HL.SW.v1.0.G002806, HL.SW.v1.0.G003931, HL.SW.v1.0.G036028, HL.SW.v1.0.G035957, HL.SW.v1.0.G028354, HL.SW.v1.0.G006371, HL.SW.v1.0.G023039, HL.SW.v1.0.G015584, HL.SW.v1.0.G014713, HL.SW.v1.0.G002369, HL.SW.v1.0.G024426, HL.SW.v1.0.G002867, HL.SW.v1.0.G038302, HL.SW.v1.0.G004185, HL.SW.v1.0.G014711, HL.SW.v1.0.G028096, HL.SW.v1.0.G007422,
HL.SW.v1.0.G001397, HL.SW.v1.0.G032327, HL.SW.v1.0.G033708, HL.SW.v1.0.G005062, HL.SW.v1.0.G020241, HL.SW.v1.0.G033509, HL.SW.v1.0.G020534, HL.SW.v1.0.G020599, HL.SW.v1.0.G022423, HL.SW.v1.0.G030648, HL.SW.v1.0.G045454, HL.SW.v1.0.G032302, HL.SW.v1.0.G018289, HL.SW.v1.0.G044196, HL.SW.v1.0.G034976, HL.SW.v1.0.G043437, HL.SW.v1.0.G030509, HL.SW.v1.0.G032716, HL.SW.v1.0.G007041, HL.SW.v1.0.G010485, HL.SW.v1.0.G010822, HL.SW.v1.0.G004434, HL.SW.v1.0.G024825, HL.SW.v1.0.G005801, HL.SW.v1.0.G012598,
HL.SW.v1.0.G006687, HL.SW.v1.0.G041149, HL.SW.v1.0.G017029, HL.SW.v1.0.G036205, HL.SW.v1.0.G021027, HL.SW.v1.0.G011436, HL.SW.v1.0.G021575, HL.SW.v1.0.G032658, HL.SW.v1.0.G006252, HL.SW.v1.0.G030780, HL.SW.v1.0.G003253, HL.SW.v1.0.G028859, HL.SW.v1.0.G021104, HL.SW.v1.0.G013998, HL.SW.v1.0.G006705, HL.SW.v1.0.G039580, HL.SW.v1.0.G000238, HL.SW.v1.0.G020911, HL.SW.v1.0.G044754, HL.SW.v1.0.G029354, HL.SW.v1.0.G019204, HL.SW.v1.0.G002983, HL.SW.v1.0.G013486, HL.SW.v1.0.G046083, HL.SW.v1.0.G006558,
HL.SW.v1.0.G027659, HL.SW.v1.0.G036299, HL.SW.v1.0.G022390, HL.SW.v1.0.G042207, HL.SW.v1.0.G008118, HL.SW.v1.0.G030312, HL.SW.v1.0.G042534, HL.SW.v1.0.G036355, HL.SW.v1.0.G015926, HL.SW.v1.0.G000151, HL.SW.v1.0.G014111, HL.SW.v1.0.G037429, HL.SW.v1.0.G005340, HL.SW.v1.0.G043734, HL.SW.v1.0.G031911, HL.SW.v1.0.G021718, HL.SW.v1.0.G003885, HL.SW.v1.0.G037244, HL.SW.v1.0.G021082, HL.SW.v1.0.G013798, HL.SW.v1.0.G042583, HL.SW.v1.0.G041690, HL.SW.v1.0.G030799, HL.SW.v1.0.G025708, HL.SW.v1.0.G005177,
HL.SW.v1.0.G006568, HL.SW.v1.0.G004236, HL.SW.v1.0.G016519, HL.SW.v1.0.G015331, HL.SW.v1.0.G019322, HL.SW.v1.0.G009362, HL.SW.v1.0.G006847, HL.SW.v1.0.G015741, HL.SW.v1.0.G004588, HL.SW.v1.0.G008256, HL.SW.v1.0.G040594, HL.SW.v1.0.G022958, HL.SW.v1.0.G040890, HL.SW.v1.0.G026163, HL.SW.v1.0.G015601, HL.SW.v1.0.G008026, HL.SW.v1.0.G033762, HL.SW.v1.0.G033718, HL.SW.v1.0.G022501, HL.SW.v1.0.G016427, HL.SW.v1.0.G025170, HL.SW.v1.0.G032836, HL.SW.v1.0.G039196, HL.SW.v1.0.G010595, HL.SW.v1.0.G017303,
HL.SW.v1.0.G021188, HL.SW.v1.0.G005653, HL.SW.v1.0.G033613, HL.SW.v1.0.G005747, HL.SW.v1.0.G005001, HL.SW.v1.0.G025482, HL.SW.v1.0.G034040, HL.SW.v1.0.G000096, HL.SW.v1.0.G025357, HL.SW.v1.0.G012903, HL.SW.v1.0.G032957, HL.SW.v1.0.G024024, HL.SW.v1.0.G042064, HL.SW.v1.0.G034748, HL.SW.v1.0.G037312, HL.SW.v1.0.G042820, HL.SW.v1.0.G026397, HL.SW.v1.0.G023770, HL.SW.v1.0.G022548, HL.SW.v1.0.G000678, HL.SW.v1.0.G012393, HL.SW.v1.0.G041713, HL.SW.v1.0.G035702, HL.SW.v1.0.G025415, HL.SW.v1.0.G036341,
HL.SW.v1.0.G026629, HL.SW.v1.0.G004643, HL.SW.v1.0.G023205, HL.SW.v1.0.G013644, HL.SW.v1.0.G033610, HL.SW.v1.0.G015751, HL.SW.v1.0.G021337, HL.SW.v1.0.G000775, HL.SW.v1.0.G009361, HL.SW.v1.0.G035493, HL.SW.v1.0.G027110, HL.SW.v1.0.G007097, HL.SW.v1.0.G028458, HL.SW.v1.0.G034960, HL.SW.v1.0.G018917, HL.SW.v1.0.G026006, HL.SW.v1.0.G000702, HL.SW.v1.0.G032759, HL.SW.v1.0.G012084, HL.SW.v1.0.G005706, HL.SW.v1.0.G039294, HL.SW.v1.0.G009229, HL.SW.v1.0.G007524, HL.SW.v1.0.G012818, HL.SW.v1.0.G031453,
HL.SW.v1.0.G003267, HL.SW.v1.0.G024260, HL.SW.v1.0.G028966, HL.SW.v1.0.G038025, HL.SW.v1.0.G018743, HL.SW.v1.0.G010331, HL.SW.v1.0.G025599, HL.SW.v1.0.G019958, HL.SW.v1.0.G035538, HL.SW.v1.0.G008911, HL.SW.v1.0.G005990, HL.SW.v1.0.G006884, HL.SW.v1.0.G038424, HL.SW.v1.0.G022466, HL.SW.v1.0.G016440, HL.SW.v1.0.G038417, HL.SW.v1.0.G000658, HL.SW.v1.0.G044619, HL.SW.v1.0.G031661, HL.SW.v1.0.G003009, HL.SW.v1.0.G018840, HL.SW.v1.0.G014147, HL.SW.v1.0.G004439, HL.SW.v1.0.G044426, HL.SW.v1.0.G026897,
HL.SW.v1.0.G046014, HL.SW.v1.0.G001236, HL.SW.v1.0.G015483, HL.SW.v1.0.G043676, HL.SW.v1.0.G026688, HL.SW.v1.0.G002012, HL.SW.v1.0.G045314, HL.SW.v1.0.G006841, HL.SW.v1.0.G030944, HL.SW.v1.0.G045306, HL.SW.v1.0.G035484, HL.SW.v1.0.G032031, HL.SW.v1.0.G013669, HL.SW.v1.0.G041930, HL.SW.v1.0.G039521, HL.SW.v1.0.G036832, HL.SW.v1.0.G002277, HL.SW.v1.0.G017200, HL.SW.v1.0.G013139, HL.SW.v1.0.G035456, HL.SW.v1.0.G026969, HL.SW.v1.0.G005438, HL.SW.v1.0.G002984, HL.SW.v1.0.G005636, HL.SW.v1.0.G011332,
HL.SW.v1.0.G031105, HL.SW.v1.0.G015453, HL.SW.v1.0.G035272, HL.SW.v1.0.G004214, HL.SW.v1.0.G020223, HL.SW.v1.0.G002352, HL.SW.v1.0.G021341, HL.SW.v1.0.G036517, HL.SW.v1.0.G035763, HL.SW.v1.0.G034258, HL.SW.v1.0.G001769, HL.SW.v1.0.G014372, HL.SW.v1.0.G037407, HL.SW.v1.0.G033633, HL.SW.v1.0.G011550, HL.SW.v1.0.G032879, HL.SW.v1.0.G027506, HL.SW.v1.0.G041530, HL.SW.v1.0.G036315, HL.SW.v1.0.G040076, HL.SW.v1.0.G005395, HL.SW.v1.0.G006682, HL.SW.v1.0.G028878, HL.SW.v1.0.G043308, HL.SW.v1.0.G014442,
HL.SW.v1.0.G039954, HL.SW.v1.0.G045690, HL.SW.v1.0.G040180, HL.SW.v1.0.G023035, HL.SW.v1.0.G036597, HL.SW.v1.0.G022547, HL.SW.v1.0.G002435, HL.SW.v1.0.G038542, HL.SW.v1.0.G032578, HL.SW.v1.0.G004145, HL.SW.v1.0.G041518, HL.SW.v1.0.G020075, HL.SW.v1.0.G017559, HL.SW.v1.0.G036703, HL.SW.v1.0.G044471, HL.SW.v1.0.G005770, HL.SW.v1.0.G040312, HL.SW.v1.0.G015857, HL.SW.v1.0.G018433, HL.SW.v1.0.G013953, HL.SW.v1.0.G026183, HL.SW.v1.0.G011726, HL.SW.v1.0.G009743, HL.SW.v1.0.G024745, HL.SW.v1.0.G000163,
HL.SW.v1.0.G008714, HL.SW.v1.0.G037773, HL.SW.v1.0.G011606, HL.SW.v1.0.G024609, HL.SW.v1.0.G033805, HL.SW.v1.0.G033000, HL.SW.v1.0.G024333, HL.SW.v1.0.G026957, HL.SW.v1.0.G003542, HL.SW.v1.0.G039982, HL.SW.v1.0.G037511, HL.SW.v1.0.G018710, HL.SW.v1.0.G018380, HL.SW.v1.0.G030605, HL.SW.v1.0.G029624, HL.SW.v1.0.G042776, HL.SW.v1.0.G023119, HL.SW.v1.0.G045746, HL.SW.v1.0.G025140, HL.SW.v1.0.G044843, HL.SW.v1.0.G039129, HL.SW.v1.0.G005812, HL.SW.v1.0.G012236, HL.SW.v1.0.G032764, HL.SW.v1.0.G012980,
HL.SW.v1.0.G021873, HL.SW.v1.0.G038416, HL.SW.v1.0.G044713, HL.SW.v1.0.G035823, HL.SW.v1.0.G041990, HL.SW.v1.0.G030837, HL.SW.v1.0.G022657, HL.SW.v1.0.G035245, HL.SW.v1.0.G040592, HL.SW.v1.0.G024874, HL.SW.v1.0.G023197, HL.SW.v1.0.G041924, HL.SW.v1.0.G015384, HL.SW.v1.0.G014745, HL.SW.v1.0.G044117, HL.SW.v1.0.G002606, HL.SW.v1.0.G042979, HL.SW.v1.0.G035646, HL.SW.v1.0.G044273, HL.SW.v1.0.G011411, HL.SW.v1.0.G046132, HL.SW.v1.0.G012175, HL.SW.v1.0.G023743, HL.SW.v1.0.G013458, HL.SW.v1.0.G015383,
HL.SW.v1.0.G024871, HL.SW.v1.0.G033431, HL.SW.v1.0.G041616, HL.SW.v1.0.G019034, HL.SW.v1.0.G013226, HL.SW.v1.0.G004871, HL.SW.v1.0.G046537, HL.SW.v1.0.G005906, HL.SW.v1.0.G001253, HL.SW.v1.0.G004033, HL.SW.v1.0.G010793, HL.SW.v1.0.G029627, HL.SW.v1.0.G036937, HL.SW.v1.0.G020381, HL.SW.v1.0.G012395, HL.SW.v1.0.G024671, HL.SW.v1.0.G031499, HL.SW.v1.0.G000165, HL.SW.v1.0.G003444, HL.SW.v1.0.G026385, HL.SW.v1.0.G008132
